MapMan bin: Carbohydrate metabolism > sucrose metabolism > degradation > invertase activities > alkaline sucrose-specific invertase (CIN)
Species: Tripterygium wilfordii
Database: MapMan bin assignment (PLAZA 5.0)
Identifier: 3.1.4.1.3
Parent bin: Carbohydrate metabolism > sucrose metabolism > degradation > invertase activities

Genes assigned to this bin (13):
TWI59G1380 TWI79G0243 TWI15G0522 TWI09G0678 TWI79G1411 TWI23G0824 TWI53G1944 TWI79G0369 TWI36G1073 TWI59G1181 TWI12G1032 TWI23G1242 TWI79G1129
